1796606.3 (emmamglass/ProbioticsAndWomensHealth): Pentose phosphate pathway
Organism: Cupriavidus nantongensis
25 reactions and 49 genes.
The model file names no subsystems; reactions are grouped by the subsystem or pathway that their identifiers have in BiGG, VMH, KEGG or MetaCyc, so a group may be only a fragment of its pathway.
Gene identifiers with a prefix, such as hau:Haur_3982, appear to be sequence matches in KEGG and can belong to other species.

1. beta-D-Glucose:NADP+ 1-oxoreductase (rxn01109_c), EC 1.1.1.119, 1.1.1.47
   NADP + beta-D-Glucose <=> Gluconolactone + NADPH + H+  (cytosol)
   Genes: hau:Haur_3982 or mjl:Mjls_2683 or bam:Bamb_6448 or rxy:Rxyl_0551

2. beta-D-Glucose:NAD+ 1-oxoreductase (rxn01108_c), EC 1.1.1.118, 1.1.1.47
   NAD + beta-D-Glucose <=> NADH + H+ + Gluconolactone  (cytosol)
   Genes: hau:Haur_3982 or mjl:Mjls_2683 or bam:Bamb_6448 or rxy:Rxyl_0551

3. D-glucose:ubiquinone oxidoreductase (rxn15633_c), EC 1.1.5.2
   Q + ALPHA-D-GLUCOSE <=> Gluconolactone + QH2  (cytosol)
   Genes: obg:Verru16b_01566 or rba:RB10127 or rbi:RB2501_06935 or rbar:AWN76_014830

4. D-Glucono-1,5-lactone lactonohydrolase (rxn01107_c), EC 3.1.1.17
   H2O + Gluconolactone <=> GLCN + H+  (cytosol)
   Genes: amon:H9L24_13245 or cti:RALTA_B1942

5. Gluconokinase (rxn34226_c), EC 2.7.1.12
   GLCN + ATP <=> 6-Phospho-D-gluconate + ADP + H+  (cytosol)
   Genes: psh:Psest_2123 or cti:RALTA_A1159

6. Phosphogluconate Dehydrogenase (Decarboxylating) (rxn38009_c), EC 1.1.1.351, 1.1.1.44
   NADP + 6-Phospho-D-gluconate <=> NADPH + CO2 + D-Ribulose5-phosphate  (cytosol)
   Genes: snu:SPNA45_01674 or mkr:MKOR_00050 or mara:D0851_02220

7. 5-phosphoribose isomerase (rxn38284_c), EC 5.3.1.6
   ribose-5-phosphate <=> D-Ribulose5-phosphate  (cytosol)
   Genes: hor:Hore_17930 or cuh:BJN34_11950 or dfg:B0537_15720

8. Erythrose-4-Phosphate Epimerase (rxn28146_c), EC 5.1.3.1
   D-Ribulose5-phosphate <=> D-Xylulose5-phosphate  (cytosol)
   Genes: cti:RALTA_A2769

9. Transketolase (rxn34273_c), EC 2.2.1.1
   D-Xylulose5-phosphate + alpha-D-Ribose 5-phosphate <=> Glyceraldehyde3-phosphate + Sedoheptulose7-phosphate  (cytosol)
   Genes: rfa:A3L23_04943 or cti:RALTA_A2621 or apv:Apar_0129

10. Transaldolase (rxn33318_c), EC 2.2.1.2
   Sedoheptulose7-phosphate + Glyceraldehyde3-phosphate <=> D-fructose-6-phosphate + D-Erythrose4-phosphate  (cytosol)
   Genes: cti:RALTA_A1891

11. D-Fructose 6-phosphate:D-glyceraldehyde-3-phosphate glycolaldehyde transferase (rxn27536_c), EC 2.2.1.1
   D-Xylulose5-phosphate + D-Erythrose4-phosphate <=> Glyceraldehyde3-phosphate + 6-O-phosphonato-beta-D-fructofuranose  (cytosol)
   Genes: rfa:A3L23_04943 or cti:RALTA_A2621 or apv:Apar_0129

12. 2-Dehydro-3-Deoxy-D-Gluconate-6-Phosphate D-Glyceraldehyde-3-Phosphate-Lyase (rxn03884_c), EC 4.1.2.-, 4.1.2.14
   2-Keto-3-deoxy-6-phosphogluconate <=> Pyruvate + Glyceraldehyde3-phosphate  (cytosol)
   Genes: cnc:CNE_2c11840

13. 2-Deoxy-D-Ribose-5-Phosphate Acetaldehyde-Lyase (D-Glyceraldehyde-3-Phosphate-Forming) (rxn00784_c), EC 4.1.2.4
   deoxyribose-5-phosphate <=> Acetaldehyde + Glyceraldehyde3-phosphate  (cytosol)
   Genes: tid:Thein_0176

14. D-Xylulose 5-Phosphate D-Glyceraldehyde-3-Phosphate-Lyase (Adding Phosphate; Acetyl-Phosphate-Forming) (rxn01187_c), EC 4.1.2.22, 4.1.2.9
   Phosphate + D-Xylulose5-phosphate => H2O + Glyceraldehyde3-phosphate + Acetylphosphate  (cytosol)
   Genes: cid:P73_4324

15. 6-Phosphogluconolactonase (rxn19018_c), EC 3.1.1.31
   6-phospho-D-glucono-1-5-lactone + H2O <=> H+ + 6-Phospho-D-gluconate  (cytosol)
   Genes: scc:Spico_0154 or reu:Reut_B4086 or seps:DP17_550 or cti:RALTA_B2295

16. 6-Phospho-D-gluconate hydro-lyase(2-dehydro-3-deoxy-6-phospho-D-gluconate-forming) (rxn15296_c), EC 4.2.1.12
   6-Phospho-D-gluconate => H2O + 2-Dehydro-3-deoxy-D-galactonate 6-phosphate  (cytosol)
   Genes: cti:RALTA_A1158 or cti:RALTA_B2297

17. ATP:2-dehydro-3-deoxy-D-gluconate 6-phosphotransferase (rxn15220_c), EC 2.7.1.45
   ATP + 2-keto-3-deoxygluconate <=> 2-Dehydro-3-deoxy-D-galactonate 6-phosphate + ADP + H+  (cytosol)
   Genes: cti:RALTA_B1123 or llp:GH975_03455 or cti:RALTA_A2842

18. D-Gluconate:Nadp+ 2-Oxidoreductase (rxn01277_c), EC 1.1.1.215
   NADP + GLCN <=> 2-Dehydro-D-gluconate + NADPH + H+  (cytosol)
   Genes: cti:RALTA_A2089

19. ATP:ribose-1,5-bisphosphate phosphotransferase (rxn04651_c), EC 2.7.4.23
   Ribose 1,5-bisphosphate + ATP + H+ <=> ADP + PRPP  (cytosol)
   Genes: lhk:LHK_01589 or cti:RALTA_B1194

20. 5-phosphoribose pyrophosphorylase (rxn38273_c), EC 2.7.6.1
   ATP + ribose-5-phosphate <=> AMP + H+ + PRPP  (cytosol)
   Genes: aes:C2U30_09505 or cti:RALTA_A0317

21. 6-phosphoglucose dehydrogenase (rxn38115_c), EC 1.1.1.49
   NADP + beta-D-Glucose 6-phosphate <=> NADPH + H+ + 6-phospho-D-glucono-1-5-lactone  (cytosol)
   Genes: cti:RALTA_A0255 or cti:RALTA_B2296

22. ATP:(R)-glycerate 2-phosphotransferase (rxn27876_c), EC 2.7.1.-, 2.7.1.165, 2.7.1.31
   ATP + Glycerate <=> ADP + H+ + 2-Phospho-D-glycerate  (cytosol)
   Genes: tni:TVNIR_3182 or cti:RALTA_A3055 or cti:RALTA_A0434

23. Phosphoglucomutase (rxn34262_c), EC 5.4.2.2, 5.4.2.7
   Ribose 1-phosphate <=> alpha-D-Ribose 5-phosphate  (cytosol)
   Genes: cnc:CNE_1c28230 or salx:SALLE_v1c03860

24. Ribokinase (rxn33469_c), EC 2.7.1.15
   D-Ribose + ATP <=> ADP + H+ + ribose-5-phosphate  (cytosol)
   Genes: pvg:CRN77_11395 or sera:Ser39006_001455

25. Deoxyribokinase (rxn01987_c), EC 2.7.1.15
   deoxyribose-5-phosphate + ADP + H+ <=> Thyminose + ATP  (cytosol)
   Genes: pvg:CRN77_11395 or sera:Ser39006_001455